Burkholderia ambifaria HSJ1

Carbohydrate-active enzymes of this genome, by CAZy family (locus or protein name [GenBank protein]).
Taxonomy ID: 152480
Lineage: cellular organisms; Bacteria; Pseudomonadati; Pseudomonadota; Betaproteobacteria; Burkholderiales; Burkholderiaceae; Burkholderia; Burkholderia cepacia complex
Glycoside Hydrolases (GH) in 52 proteins; GlycosylTransferases (GT) in 80 proteins; Carbohydrate Esterases (CE) in 5 proteins; Auxiliary Activitys (AA) in 1 proteins; Carbohydrate-Binding Modules (CBM) in 15 proteins

GH1
  OR983_32500 [WDS28521.1]
GH2
  OR983_14960 [WDS27142.1]
GH3
  OR983_15035 [WDS25565.1]
  OR983_11625 [WDS24918.1]
  OR983_16805 [WDS25899.1]
  OR983_29810 [WDS28003.1]
  OR983_22315 (NagZ) [WDS29724.1]
GH8
  OR983_23580 (BcsZ) [WDS29960.1]
GH13
  OR983_00115 (TreY) [WDS24313.1]
  OR983_00090 (TreS) [WDS24838.1]
GH15
  OR983_05110 [WDS24274.1]
  OR983_29290 [WDS27908.1]
GH18+CBM5+CBM5
  OR983_25155 [WDS30256.1]
GH18+CBM73+CBM73
  OR983_24450 [WDS30124.1]
GH19
  OR983_28570 [WDS27777.1]
GH20
  OR983_31955 [WDS28416.1]
GH23
  OR983_32965 [WDS28610.1]
  OR983_24465 [WDS30127.1]
  OR983_10430 [WDS26933.1]
  OR983_21250 [WDS29525.1]
GH23+CBM50+CBM50
  OR983_23075 [WDS29867.1]
GH24
  OR983_11840 [WDS24961.1]
GH28
  OR983_08535 [WDS26571.1]
GH31
  OR983_15305 [WDS25617.1]
GH32
  OR983_14635 [WDS25489.1]
GH37
  OR983_11945 (TreA) [WDS24981.1]
GH42
  OR983_03885 [WDS24818.1]
  OR983_08400 [WDS26544.1]
GH53
  OR983_03895 [WDS24053.1]
GH68
  OR983_14630 [WDS25488.1]
  OR983_02825 [WDS24805.1]
GH71
  OR983_07505 [WDS26374.1]
GH73
  OR983_32880 (FlgJ) [WDS28593.1]
GH77
  OR983_00110 (MalQ) [WDS24312.1]
GH87
  OR983_29660 [WDS30365.1]
  OR983_14980 [WDS27143.1]
GH102
  OR983_19360 [WDS29166.1]
GH103
  OR983_21895 (MltB) [WDS29644.1]
GH104
  OR983_26595 [WDS27413.1]
GH176
  OR983_11310 [WDS24862.1]
GHnc
  OR983_01585 [WDS24592.1]
  OR983_04700 [WDS24198.1]
  OR983_12050 [WDS25001.1]
  OR983_18105 [WDS28936.1]
  OR983_23480 [WDS29941.1]
  OR983_26490 (MltG) [WDS27394.1]
GHnc+GH13
  OR983_00085 [WDS24308.1]
GT1
  OR983_03415 [WDS23967.1]
  OR983_03425 [WDS23969.1]
  OR983_10580 [WDS26963.1]
  OR983_05770 [WDS26051.1]
  OR983_25820 [WDS27265.1]
GT2
  OR983_15105 [WDS25578.1]
  OR983_03650 [WDS24008.1]
  OR983_15570 (PgaC) [WDS25667.1]
  OR983_00365 [WDS24361.1]
  OR983_16160 [WDS25776.1]
  OR983_14985 [WDS25556.1]
  OR983_00390 [WDS24366.1]
  OR983_15985 [WDS25745.1]
  OR983_08690 [WDS26600.1]
  OR983_23605 (BcsA) [WDS29965.1]
  OR983_05705 [WDS26038.1]
  OR983_29210 [WDS27892.1]
  OR983_31590 [WDS28346.1]
  OR983_21025 [WDS29482.1]
  OR983_05320 [WDS25963.1]
  OR983_29215 [WDS27893.1]
  OR983_26320 [WDS27360.1]
  OR983_10590 [WDS26965.1]
GT4
  OR983_04715 [WDS24200.1]
  OR983_14995 [WDS25557.1]
  OR983_04705 [WDS24199.1]
  OR983_00345 [WDS24358.1]
  OR983_00380 [WDS24364.1]
  OR983_03140 [WDS23915.1]
  OR983_29020 [WDS27857.1]
  OR983_07485 [WDS26370.1]
  OR983_05300 [WDS25959.1]
  OR983_14990 [WDS27144.1]
  OR983_26450 [WDS27386.1]
  OR983_07495 [WDS26372.1]
  OR983_05305 [WDS25960.1]
  OR983_20985 [WDS29474.1]
  OR983_20915 [WDS29461.1]
  OR983_17565 [WDS28833.1]
  OR983_21020 [WDS29481.1]
  OR983_22450 [WDS29747.1]
  OR983_20980 [WDS29473.1]
GT4+GT4
  OR983_16320 [WDS25806.1]
GT4+GT4+GT4
  OR983_20965 [WDS29470.1]
GT9
  OR983_00400 (fragment) [WDS24368.1]
  OR983_00405 (fragment) [WDS24369.1]
  OR983_00385 [WDS24365.1]
  OR983_21430 (WaaC) [WDS29559.1]
  OR983_21040 (WaaC) [WDS29485.1]
  OR983_30940 (WaaF) [WDS28219.1]
  OR983_29230 [WDS27896.1]
  OR983_29225 [WDS27895.1]
GT19
  OR983_27590 (LpxB) [WDS27596.1]
GT20
  OR983_13775 (OtsA) [WDS25324.1]
  OR983_29705 (OtsA) [WDS27982.1]
  OR983_22440 (OtsA) [WDS29745.1]
GT21
  OR983_22500 (HpnI) [WDS29757.1]
GT25
  OR983_04610 [WDS24182.1]
GT28
  OR983_19485 (MurG) [WDS29186.1]
GT30
  OR983_21050 (WaaA) [WDS29487.1]
GT41
  OR983_17620 [WDS28842.1]
  OR983_17625 [WDS28843.1]
  OR983_17640 [WDS28846.1]
  OR983_17615 [WDS28841.1]
GT51
  OR983_14275 [WDS25418.1]
  OR983_13235 (PbpC) [WDS25225.1]
  OR983_10025 [WDS26856.1]
  OR983_27060 [WDS27495.1]
  OR983_09195 [WDS26699.1]
  OR983_19750 (MtgA) [WDS29237.1]
  OR983_18655 [WDS29034.1]
GT83
  OR983_26305 [WDS27357.1]
GT104
  OR983_22330 (EarP) [WDS29727.1]
GT119
  OR983_33395 (RodA) [WDS28695.1]
  OR983_19480 (FtsW) [WDS29185.1]
GT121
  OR983_04695 [WDS24197.1]
  OR983_29220 [WDS27894.1]
GTnc
  OR983_20510 [WDS29386.1]
  OR983_17670 [WDS28852.1]
  OR983_05315 [WDS25962.1]
CE4
  OR983_31635 [WDS28355.1]
  OR983_27135 (PuuE) [WDS27509.1]
CE4+GH153
  OR983_15565 (PgaB) [WDS25666.1]
CE9
  OR983_31975 (NagA) [WDS28419.1]
CE11
  OR983_19520 (LpxC) [WDS29193.1]
AA10+CBM5
  OR983_24455 (GbpA) [WDS30125.1]
CBM5
  OR983_20350 [WDS29355.1]
CBM32
  OR983_10620 [WDS26970.1]
CBM48+GH13
  OR983_00095 (GlgB) [WDS24309.1]
  OR983_00105 (TreZ) [WDS24311.1]
  OR983_00100 (GlgX) [WDS24310.1]
CBM50
  OR983_16715 [WDS25881.1]
  OR983_12975 [WDS25176.1]
  OR983_23270 [WDS29904.1]
  OR983_26425 (LysM) [WDS27381.1]
  OR983_23870 [WDS30017.1]
  OR983_26125 [WDS27322.1]